One subsystem of Photobacterium_phosphoreum_S17_bc13_testmultiplegenomes (TheMEMOLab/SalmonMicrobialGenomeAtlas_SMGA), a genome-scale metabolic model of Photobacterium phosphoreum: 11 reactions and 12 genes.

reaction | equation | compartment | EC | gene rule | PMID
ATP:2-deoxy-5-hydroxymethylcytidine-5-diphosphate phosphotransferase | 2-Deoxy-5-hydroxymethylcytidine-5-diphosphate + ATP ⇌ 2-Deoxy-5-hydroxymethylcytidine-5-triphosphate + ADP | cytosol | - | Photobacterium_phosphoreum_S17_bc13__testmultiplegenomes.RAST.CDS.2665 | -
DUTP Diphosphatase | dUTP + Water → dUMP + proton + Diphosphate | cytosol | 3.6.1.-, 3.6.1.23, 3.6.1.9 | Photobacterium_phosphoreum_S17_bc13__testmultiplegenomes.RAST.CDS.1880 | -
5-Nucleotidase (dUMP) | dUMP + Water → Deoxyuridine + hydrogenphosphate | cytosol | 3.1.3.5, 3.1.3.89 | Photobacterium_phosphoreum_S17_bc13__testmultiplegenomes.RAST.CDS.1531 or Photobacterium_phosphoreum_S17_bc13__testmultiplegenomes.RAST.CDS.1531 or (Photobacterium_phosphoreum_S17_bc13__testmultiplegenomes.RAST.CDS.3462 or Photobacterium_phosphoreum_S17_bc13__testmultiplegenomes.RAST.CDS.1072 or Photobacterium_phosphoreum_S17_bc13__testmultiplegenomes.RAST.CDS.1359 or Photobacterium_phosphoreum_S17_bc13__testmultiplegenomes.RAST.CDS.3821) or (Photobacterium_phosphoreum_S17_bc13__testmultiplegenomes.RAST.CDS.2633 or Photobacterium_phosphoreum_S17_bc13__testmultiplegenomes.RAST.CDS.1531 or Photobacterium_phosphoreum_S17_bc13__testmultiplegenomes.RAST.CDS.1976) | -
5-Nucleotidase (UMP) | Water + UMP → hydrogenphosphate + Uridine | cytosol | 3.1.3.5 | (Photobacterium_phosphoreum_S17_bc13__testmultiplegenomes.RAST.CDS.1976 or Photobacterium_phosphoreum_S17_bc13__testmultiplegenomes.RAST.CDS.1531 or Photobacterium_phosphoreum_S17_bc13__testmultiplegenomes.RAST.CDS.2633) or (Photobacterium_phosphoreum_S17_bc13__testmultiplegenomes.RAST.CDS.1359 or Photobacterium_phosphoreum_S17_bc13__testmultiplegenomes.RAST.CDS.3821 or Photobacterium_phosphoreum_S17_bc13__testmultiplegenomes.RAST.CDS.3462 or Photobacterium_phosphoreum_S17_bc13__testmultiplegenomes.RAST.CDS.1072) or Photobacterium_phosphoreum_S17_bc13__testmultiplegenomes.RAST.CDS.1531 | -
Pyrimidine-Nucleoside Phosphorylase (Uracil) | hydrogenphosphate + Uridine ⇌ alpha-D-Ribose 1-phosphate + uracil | cytosol | 2.4.2.2, 2.4.2.3 | Photobacterium_phosphoreum_S17_bc13__testmultiplegenomes.RAST.CDS.1011 | -
5-Nucleotidase (dCMP) | dCMP + Water → Deoxycytidine + hydrogenphosphate | cytosol | 3.1.3.5, 3.1.3.89 | Photobacterium_phosphoreum_S17_bc13__testmultiplegenomes.RAST.CDS.1531 or (Photobacterium_phosphoreum_S17_bc13__testmultiplegenomes.RAST.CDS.1072 or Photobacterium_phosphoreum_S17_bc13__testmultiplegenomes.RAST.CDS.3462 or Photobacterium_phosphoreum_S17_bc13__testmultiplegenomes.RAST.CDS.3821 or Photobacterium_phosphoreum_S17_bc13__testmultiplegenomes.RAST.CDS.1359) or (Photobacterium_phosphoreum_S17_bc13__testmultiplegenomes.RAST.CDS.1976 or Photobacterium_phosphoreum_S17_bc13__testmultiplegenomes.RAST.CDS.2633 or Photobacterium_phosphoreum_S17_bc13__testmultiplegenomes.RAST.CDS.1531) | -
Deoxycytidine Deaminase | Deoxycytidine + Water + proton → Deoxyuridine + Ammonium | cytosol | 3.5.4.5 | Photobacterium_phosphoreum_S17_bc13__testmultiplegenomes.RAST.CDS.596 | -
5-Nucleotidase (CMP) | CMP + Water → Cytidine + hydrogenphosphate | cytosol | 3.1.3.5, 3.1.3.91 | (Photobacterium_phosphoreum_S17_bc13__testmultiplegenomes.RAST.CDS.1976 or Photobacterium_phosphoreum_S17_bc13__testmultiplegenomes.RAST.CDS.1531 or Photobacterium_phosphoreum_S17_bc13__testmultiplegenomes.RAST.CDS.2633) or (Photobacterium_phosphoreum_S17_bc13__testmultiplegenomes.RAST.CDS.1072 or Photobacterium_phosphoreum_S17_bc13__testmultiplegenomes.RAST.CDS.3462 or Photobacterium_phosphoreum_S17_bc13__testmultiplegenomes.RAST.CDS.3821 or Photobacterium_phosphoreum_S17_bc13__testmultiplegenomes.RAST.CDS.1359) or Photobacterium_phosphoreum_S17_bc13__testmultiplegenomes.RAST.CDS.1531 | -
Cytidine Deaminase | Cytidine + Water + proton → Ammonium + Uridine | cytosol | 3.5.4.5 | Photobacterium_phosphoreum_S17_bc13__testmultiplegenomes.RAST.CDS.596 | -
5-Nucleotidase (dTMP) | dTMP + Water → hydrogenphosphate + Thymidine | cytosol | 3.1.3.35, 3.1.3.5, 3.1.3.89 | (Photobacterium_phosphoreum_S17_bc13__testmultiplegenomes.RAST.CDS.1531 or Photobacterium_phosphoreum_S17_bc13__testmultiplegenomes.RAST.CDS.2633 or Photobacterium_phosphoreum_S17_bc13__testmultiplegenomes.RAST.CDS.1976) or (Photobacterium_phosphoreum_S17_bc13__testmultiplegenomes.RAST.CDS.1072 or Photobacterium_phosphoreum_S17_bc13__testmultiplegenomes.RAST.CDS.3462 or Photobacterium_phosphoreum_S17_bc13__testmultiplegenomes.RAST.CDS.3821 or Photobacterium_phosphoreum_S17_bc13__testmultiplegenomes.RAST.CDS.1359) or Photobacterium_phosphoreum_S17_bc13__testmultiplegenomes.RAST.CDS.1531 | -
Thymidine Phosphorylase | hydrogenphosphate + Thymidine ⇌ 2-Deoxy-D-ribose 1-phosphate + Thymine | cytosol | 2.4.2.2, 2.4.2.4 | Photobacterium_phosphoreum_S17_bc13__testmultiplegenomes.RAST.CDS.2558 | -

Genes: Photobacterium_phosphoreum_S17_bc13__testmultiplegenomes.RAST.CDS.2665, Photobacterium_phosphoreum_S17_bc13__testmultiplegenomes.RAST.CDS.596, Photobacterium_phosphoreum_S17_bc13__testmultiplegenomes.RAST.CDS.1880, Photobacterium_phosphoreum_S17_bc13__testmultiplegenomes.RAST.CDS.1531, Photobacterium_phosphoreum_S17_bc13__testmultiplegenomes.RAST.CDS.3462, Photobacterium_phosphoreum_S17_bc13__testmultiplegenomes.RAST.CDS.1072, Photobacterium_phosphoreum_S17_bc13__testmultiplegenomes.RAST.CDS.1359, Photobacterium_phosphoreum_S17_bc13__testmultiplegenomes.RAST.CDS.3821, Photobacterium_phosphoreum_S17_bc13__testmultiplegenomes.RAST.CDS.2633, Photobacterium_phosphoreum_S17_bc13__testmultiplegenomes.RAST.CDS.1976, Photobacterium_phosphoreum_S17_bc13__testmultiplegenomes.RAST.CDS.1011, Photobacterium_phosphoreum_S17_bc13__testmultiplegenomes.RAST.CDS.2558

Subsystem: Pyrimidine catabolism